Pectin degradation in Mongoliitalea lutea

Class: Glycan metabolism. Proteins placed by automatic annotation (unreviewed entries).

Sub-pathway: 2-dehydro-3-deoxy-D-gluconate from pectin
Step 4 of 5: 5-dehydro-4-deoxy-D-glucuronate isomerase (EC 5.3.1.17). Genes: kduI (GCM10008106_20040, A0A8J3CX22)
  5-dehydro-4-deoxy-D-glucuronate = 3-deoxy-D-glycero-2,5-hexodiulosonate [RHEA:23896]
